Nucleotide metabolism > deoxynucleotides > catabolism
Secale cereale, MapMan bin assignment (PLAZA 5.0)

Identifier: 6.3.3
Parent bin: Nucleotide metabolism > deoxynucleotides
Child terms with annotated genes: Nucleotide metabolism > deoxynucleotides > catabolism > dCMP deaminase (1); Nucleotide metabolism > deoxynucleotides > catabolism > deoxyuridine triphosphatase (DUT) (4); Nucleotide metabolism > deoxynucleotides > catabolism > deoxyguanidine triphosphatase (VEN4) (2)

Nucleotide metabolism > deoxynucleotides > catabolism > dCMP deaminase (1):
- GWHGASIY016072

Nucleotide metabolism > deoxynucleotides > catabolism > deoxyuridine triphosphatase (DUT) (4):
GWHGASIY000519 GWHGASIY018054 GWHGASIY019748 GWHGASIY024083

Nucleotide metabolism > deoxynucleotides > catabolism > deoxyguanidine triphosphatase (VEN4) (2):
GWHGASIY012624, GWHGASIY012633
